Mismatch repair - Pseudomonas tritici
KEGG pathway ptrt03430
Organism: Pseudomonas tritici (Prokaryotes > Bacteria > other Gammaproteobacteria > Pseudomonas)
Genes are placed on KEGG's reference pathway by orthology. The organism may not use every step.
Class: Genetic Information Processing > Replication and repair

## Genes
- mutS (HU722_0006980): DNA mismatch repair protein MutS [K03555]
- mutL (HU722_0003505): DNA mismatch repair endonuclease MutL [K03572]
- uvrD (HU722_0000570): DNA helicase II [K03657; EC 5.6.2.4]
- sbcB (HU722_0023570): exodeoxyribonuclease I [K01141; EC 3.1.11.1]
- xseA (HU722_0024100): exodeoxyribonuclease VII large subunit [K03601; EC 3.1.11.6]
- HU722_0026270: exodeoxyribonuclease VII small subunit [K03602; EC 3.1.11.6]
- recJ (HU722_0023850): single-stranded-DNA-specific exonuclease RecJ [K07462; EC 3.1.-.-]
- HU722_0026450: single-stranded DNA-binding protein [K03111]
- dnaE (HU722_0007485): DNA polymerase III subunit alpha [K02337; EC 2.7.7.7]
- dnaN (HU722_0001020): DNA polymerase III subunit beta [K02338; EC 2.7.7.7]
- dnaX (HU722_0021560): DNA polymerase III subunit gamma/tau [K02343; EC 2.7.7.7]
- holA (HU722_0025980): DNA polymerase III subunit delta [K02340; EC 2.7.7.7]
- HU722_0022420: DNA polymerase III subunit delta' [K02341; EC 2.7.7.7]
- dnaQ (HU722_0013100): DNA polymerase III subunit epsilon [K02342; EC 2.7.7.7]
- HU722_0025835: 3'-5' exonuclease [K02342; EC 2.7.7.7]
- HU722_0027145: 3'-5' exonuclease [K02342; EC 2.7.7.7]
- HU722_0006485: DNA polymerase III subunit chi [K02339; EC 2.7.7.7]
- ligA (HU722_0021620): NAD-dependent DNA ligase LigA [K01972; EC 6.5.1.2]
- ligB (HU722_0027550): NAD-dependent DNA ligase LigB [K01972; EC 6.5.1.2]
